A KEGG organism pathway
Organism: Patella vulgata (common limpet) (Eukaryotes > Animals > other Protostomes > Mollusks)
Projected from a reference pathway through KEGG orthologs, so not all of it need apply to this organism.

[Reactions]
- Capecitabine (JAN/USP/INN) => 5'-Deoxy-5-fluorocytidine. Capecitabine + H2O <=> 5'-Deoxy-5-fluorocytidine + 1-Pentanol + CO2 (R08220, EC 3.1.1.1). Catalysed by carboxylesterase 1: 126820409; carboxylesterase 2: 126832712, 126824031.
- 5'-Deoxy-5-fluorocytidine => Doxifluridine (JP19/INN). 5'-Deoxy-5-fluorocytidine + H2O <=> 5'-Deoxy-5-fluorouridine + Ammonia (R08221, EC 3.5.4.5). Catalysed by cytidine deaminase: 126827154.
- Fluorouracil (JP19/USP/INN) => 5,6-Dihydro-5-fluorouracil. 5-FU + NADPH + H+ <=> 5,6-Dihydro-5-fluorouracil + NADP+ (R08226, EC 1.3.1.2). Catalysed by dihydropyrimidine dehydrogenase (NADP+): 126817545.
- 5,6-Dihydro-5-fluorouracil => alpha-Fluoro-beta-ureidopropionic acid. 5,6-Dihydro-5-fluorouracil + H2O <=> alpha-Fluoro-beta-ureidopropionic acid (R08227, EC 3.5.2.2). Catalysed by dihydropyrimidinase: 126824807.
- alpha-Fluoro-beta-ureidopropionic acid => alpha-Fluoro-beta-alanine. alpha-Fluoro-beta-ureidopropionic acid + H2O <=> alpha-Fluoro-beta-alanine + CO2 + Ammonia (R08228, EC 3.5.1.6). Catalysed by beta-ureidopropionase: 126823418.
- Fluorouracil (JP19/USP/INN) <=> 5-Fluorouridine. 5-FU + alpha-D-Ribose 1-phosphate <=> 5-Fluorouridine + Orthophosphate (R08229, EC 2.4.2.3). Catalysed by uridine phosphorylase: 126822266, 126822306.
- 5-Fluorouridine => 5-Fluorouridine monophosphate. 5-Fluorouridine + ATP <=> 5-Fluorouridine monophosphate + ADP (R08232, EC 2.7.1.48). Catalysed by uridine kinase: 126818893, 126808669.
- 5-Fluorouridine monophosphate => 5-Fluorouridine diphosphate. ATP + 5-Fluorouridine monophosphate <=> ADP + 5-Fluorouridine diphosphate (R11891, EC 2.7.4.14). Catalysed by UMP-CMP kinase: 126818889.
- 5-Fluorouridine diphosphate => 5-Fluorodeoxyuridine diphosphate. 5-Fluorodeoxyuridine diphosphate + Thioredoxin disulfide + H2O <=> 5-Fluorouridine diphosphate + Thioredoxin (R11893, EC 1.17.4.1). Catalysed by ribonucleoside-diphosphate reductase subunit M1: 126830025; ribonucleoside-diphosphate reductase subunit M2: 126818636.
- 5-Fluorodeoxyuridine diphosphate => 5-Fluorodeoxyuridine triphosphate. ATP + 5-Fluorodeoxyuridine diphosphate <=> ADP + 5-Fluorodeoxyuridine triphosphate (R11895, EC 2.7.4.6). Catalysed by nucleoside-diphosphate kinase: 126830070, 126819318, 126808946.
- 5-Fluorodeoxyuridine triphosphate => 5-Fluorodeoxyuridine monophosphate. 5-Fluorodeoxyuridine triphosphate + H2O <=> 5-Fluorodeoxyuridine monophosphate + Diphosphate (R11896, EC 3.6.1.23). Catalysed by dUTP diphosphatase: 126814382.
- 5-Fluorodeoxyuridine monophosphate => 5-Fluorodeoxyuridine diphosphate. ATP + 5-Fluorodeoxyuridine monophosphate <=> ADP + 5-Fluorodeoxyuridine diphosphate (R11892, EC 2.7.4.14). Catalysed by UMP-CMP kinase: 126818889.
- 5-Fluorouridine diphosphate => 5-Fluorouridine triphosphate. ATP + 5-Fluorouridine diphosphate <=> ADP + 5-Fluorouridine triphosphate (R11894, EC 2.7.4.6). Catalysed by nucleoside-diphosphate kinase: 126830070, 126819318, 126808946.
- Floxuridine (USP/INN) => 5-Fluorodeoxyuridine monophosphate. 5-Fluorodeoxyuridine + ATP <=> 5-Fluorodeoxyuridine monophosphate + ADP (R08233, EC 2.7.1.21). Catalysed by thymidine kinase: 126810130, 126810550, 126826675, 126816264.
- Fluorouracil (JP19/USP/INN) => 5-Fluorouridine monophosphate. 5-FU + 5-Phospho-alpha-D-ribose 1-diphosphate <=> 5-Fluorouridine monophosphate + Diphosphate (R08231, EC 2.4.2.10). Catalysed by uridine monophosphate synthetase: 126823706.
- Mercaptopurine (INN) => 6-Thiourate. 6-Mercaptopurine + 2 H2O + 2 Oxygen <=> 6-Thiourate + 2 Hydrogen peroxide (R08235, EC 1.17.3.2). Catalysed by xanthine dehydrogenase/oxidase: 126824506, 126812430, 126825658.
- Mercaptopurine (INN) => 6-Methylmercaptopurine. 6-Mercaptopurine + S-Adenosyl-L-methionine <=> 6-Methylmercaptopurine + S-Adenosyl-L-homocysteine (R08236, EC 2.1.1.67). Catalysed by thiopurine S-methyltransferase: 126819760, 126820581.
- 6-Methylmercaptopurine => 6-Methylthiopurine 5'-monophosphate ribonucleotide. 6-Methylmercaptopurine + 5-Phospho-alpha-D-ribose 1-diphosphate <=> 6-Methylthiopurine 5'-monophosphate ribonucleotide + Diphosphate (R08238, EC 2.4.2.8). Catalysed by hypoxanthine phosphoribosyltransferase: 126831727.
- Mercaptopurine (INN) => 6-Thioinosine-5'-monophosphate. 6-Mercaptopurine + 5-Phospho-alpha-D-ribose 1-diphosphate <=> 6-Thioinosine-5'-monophosphate + Diphosphate (R08237, EC 2.4.2.8). Catalysed by hypoxanthine phosphoribosyltransferase: 126831727.
- 6-Thioinosine-5'-monophosphate => 6-Methylthiopurine 5'-monophosphate ribonucleotide. 6-Thioinosine-5'-monophosphate + S-Adenosyl-L-methionine <=> 6-Methylthiopurine 5'-monophosphate ribonucleotide + S-Adenosyl-L-homocysteine (R08239, EC 2.1.1.67). Catalysed by thiopurine S-methyltransferase: 126819760, 126820581.
- 6-Thioinosine-5'-monophosphate => 6-Thioxanthine 5'-monophosphate. 6-Thioinosine-5'-monophosphate + NAD+ + H2O <=> 6-Thioxanthine 5'-monophosphate + NADH + H+ (R08240, EC 1.1.1.205). Catalysed by IMP dehydrogenase: 126828663.
- 6-Thioxanthine 5'-monophosphate => 6-Thioguanosine monophosphate. 6-Thioxanthine 5'-monophosphate + ATP + L-Glutamine + H2O <=> 6-Thioguanosine monophosphate + AMP + Diphosphate + L-Glutamate (R08244, EC 6.3.5.2). Catalysed by GMP synthase (glutamine-hydrolysing): 126814815.
- 6-Thioguanosine monophosphate => 6-Methylthioguanosine monophosphate. 6-Thioguanosine monophosphate + S-Adenosyl-L-methionine <=> 6-Methylthioguanosine monophosphate + S-Adenosyl-L-homocysteine (R08246, EC 2.1.1.67). Catalysed by thiopurine S-methyltransferase: 126819760, 126820581.
- 6-Mercaptopurine ribonucleoside triphosphate => 6-Thioinosine-5'-monophosphate. 6-Mercaptopurine ribonucleoside triphosphate + H2O <=> 6-Thioinosine-5'-monophosphate + Diphosphate (R08243, EC 3.6.1.66). Catalysed by XTP/dITP diphosphohydrolase: 126817673.
- Tioguanine (INN) => 6-Thioguanosine monophosphate. Thioguanine + 5-Phospho-alpha-D-ribose 1-diphosphate <=> 6-Thioguanosine monophosphate + Diphosphate (R08245, EC 2.4.2.8). Catalysed by hypoxanthine phosphoribosyltransferase: 126831727.
- N-Acetylisoniazid => Isonicotinic acid + Acetylhydrazine. N-Acetylisoniazid + H2O <=> Acetylhydrazine + Isonicotinic acid (R08249, EC 3.1.1.1). Catalysed by carboxylesterase 1: 126820409.
- Hepatotoxins => R-S-Glutathione. Hepatotoxins + Glutathione <=> R-S-Glutathione (R11905, EC 2.5.1.18). Catalysed by glutathione S-transferase: 126830195, 126831175, 126831962, 130010684, 130010487, 126814289, 126808733, 126809937, 126823626, 126812156, 126824448, 126825098, 126815153, 126816042, 126828540, 126816791, 126828541, 126828542; glutathione S-transferase P: 126810973.
- Isoniazid (JP19/USP/INN) => Hydrazine + Isonicotinic acid. Isoniazid + H2O <=> Isonicotinic acid + Hydrazine (R08251, EC 3.1.1.1). Catalysed by carboxylesterase 1: 126820409.
- Irinotecan (INN) => SN-38. Irinotecan + H2O <=> SN-38 + 1,4'-Bipiperidine-1'-carboxylic acid (R08255, EC 3.1.1.1). Catalysed by carboxylesterase 1: 126820409; carboxylesterase 2: 126832712, 126824031.
- SN-38 => SN38 glucuronide. SN-38 + UDP-glucuronate <=> SN38 glucuronide + UDP (R08259, EC 2.4.1.17). Catalysed by glucuronosyltransferase: 126823856, 126823857, 126823858, 126814253, 126814254, 126814255.
- SN38 glucuronide => SN-38. SN38 glucuronide + H2O <=> SN-38 + D-Glucuronate (R08260, EC 3.2.1.31). Catalysed by beta-glucuronidase: 126817736, 126818031, 130012415, 130013638, 126823960.
- NPC => SN-38. NPC + H2O <=> SN-38 + 4-Amino-1-piperidinecarboxylic acid (R08258, EC 3.1.1.1). Catalysed by carboxylesterase 1: 126820409; carboxylesterase 2: 126832712, 126824031.
- Isoniazid (JP19/USP/INN) => Isonicotinoyl radical. Isoniazid + Hydrogen peroxide <=> Isonicotinoyl radical + Diimine + 2 H2O (R11906, EC 1.11.2.2). Catalysed by myeloperoxidase: 126818155, 126814675, 126815268.

[Compounds on the reference map, across all species]
NAD+; NADP+; R-S-Glutathione; 6-Mercaptopurine; 5-Fluorodeoxyuridine monophosphate; 6-Thioinosine-5'-monophosphate; Hydrazine; Fluoroacetate; Azathioprine; Isoniazid; Isonicotinic acid; Acetylhydrazine; N-Acetylisoniazid; Thioguanine; 5-FU; SN-38; SN38 glucuronide; 5-Fluorodeoxyuridine; Capecitabine; Tegafur; 5'-Deoxy-5-fluorouridine; Carmofur; APC; NPC; 6-Thiourate; 6-Methylmercaptopurine; 6-Methylthiopurine 5'-monophosphate ribonucleotide; 6-Mercaptopurine ribonucleoside 5'-diphosphate; 6-Mercaptopurine ribonucleoside triphosphate; 6-Thioxanthine 5'-monophosphate; 6-Thioguanosine monophosphate; 6-Methylthioguanosine monophosphate; 1-Methyl-4-nitroimidazole; N,N'-Diacetylhydrazine; Isonicotinylglycine; Isoniazid pyruvate; Isoniazid alpha-ketoglutaric acid; 5,6-Dihydro-5-fluorouracil; alpha-Fluoro-beta-ureidopropionic acid; alpha-Fluoro-beta-alanine; 5-Fluorouridine; 5-Fluorouridine monophosphate; 5'-Deoxy-5-fluorocytidine; Irinotecan; 5-Fluorouridine diphosphate; 5-Fluorouridine triphosphate; 5-Fluorodeoxyuridine diphosphate; 5-Fluorodeoxyuridine triphosphate; Isonicotinoyl radical; Hepatotoxins; Isonicotinoyl-NAD adduct; Isonicotinoyl-NADP adduct

Name of this pathway: Drug metabolism - other enzymes - Patella vulgata (common limpet)
KEGG pathway pvul00983
Class: Metabolism > Xenobiotics biodegradation and metabolism
